Peroxisome - Hylobates moloch (silvery gibbon)
KEGG pathway hmh04146
Organism: Hylobates moloch (silvery gibbon) (Eukaryotes > Animals > Mammals > Primates)
The steps and any description are KEGG's general ones. This genome's genes are matched to them by orthology.
Class: Cellular Processes > Transport and catabolism

[Interactions and regulation (reference wiring, genes placed by orthology)]
  PEX1 is linked to PEX6 (relation type not given).
  PEX6 is linked to PEX26 (relation type not given).
  PEX7 is linked to PEX5/PEX5L (relation type not given).
  PEX5/PEX5L is linked to PEX14 (relation type not given).
  PEX13 is linked to PEX14 (relation type not given).

[Genes]
  116471056: LOW QUALITY PROTEIN: isocitrate dehydrogenase [NADP] cytoplasmic-like [K00031; EC 1.1.1.42]
  IDH2 (116482478): isocitrate dehydrogenase [NADP], mitochondrial [K00031; EC 1.1.1.42]
  IDH1 (116810376): isocitrate dehydrogenase [NADP] cytoplasmic [K00031; EC 1.1.1.42]
  XDH (116480160): xanthine dehydrogenase/oxidase [K00106; EC 1.17.1.4, 1.17.3.2]
  ACOX3 (116456701): peroxisomal acyl-coenzyme A oxidase 3 isoform X1 [K00232; EC 1.3.3.6]
  ACOX1 (116483725): peroxisomal acyl-coenzyme A oxidase 1 [K00232; EC 1.3.3.6]
  DDO (116470885): D-aspartate oxidase isoform X1 [K00272; EC 1.4.3.1]
  DAO (116477976): D-amino-acid oxidase [K00273; EC 1.4.3.3]
  PIPOX (116474588): peroxisomal sarcosine oxidase isoform X1 [K00306; EC 1.5.3.1, 1.5.3.7]
  PAOX (116481595): peroxisomal N(1)-acetyl-spermine/spermidine oxidase isoform X1 [K00308; EC 1.5.3.13]
  116472859: phytanoyl-CoA dioxygenase, peroxisomal isoform X6 [K00477; EC 1.14.11.18]
  CRAT (116475746): carnitine O-acetyltransferase isoform X1 [K00624; EC 2.3.1.7]
  GNPAT (116457224): dihydroxyacetone phosphate acyltransferase isoform X1 [K00649; EC 2.3.1.42]
  BAAT (116475340): bile acid-CoA:amino acid N-acyltransferase [K00659; EC 2.3.1.65, 3.1.2.27, 3.1.2.2]
  AGPS (116810620): alkyldihydroxyacetonephosphate synthase, peroxisomal isoform X1 [K00803; EC 2.5.1.26]
  AGXT (116809420): alanine--glyoxylate aminotransferase [K00830; EC 2.6.1.44, 2.6.1.45, 2.6.1.51]
  MVK (116477962): mevalonate kinase isoform X1 [K00869; EC 2.7.1.36]
  MLYCD (116470765): malonyl-CoA decarboxylase, mitochondrial [K01578; EC 4.1.1.9]
  HMGCLL1 (116459995): 3-hydroxymethyl-3-methylglutaryl-CoA lyase, cytoplasmic isoform X1 [K01640; EC 4.1.3.4]
  HMGCL (116813070): hydroxymethylglutaryl-CoA lyase, mitochondrial isoform X1 [K01640; EC 4.1.3.4]
  AMACR (116456791): alpha-methylacyl-CoA racemase isoform X1 [K01796; EC 5.1.99.4]
  ACSL1 (116466072): long-chain-fatty-acid--CoA ligase 1 isoform X3 [K01897; EC 6.2.1.3]
  ACSL6 (116470848): long-chain-fatty-acid--CoA ligase 6 isoform X1 [K01897; EC 6.2.1.3]
  ACSL5 (116483662): long-chain-fatty-acid--CoA ligase 5 isoform X1 [K01897; EC 6.2.1.3]
  ACSL3 (116810239): fatty acid CoA ligase Acsl3 [K01897; EC 6.2.1.3]
  ACSL4 (116811151): long-chain-fatty-acid--CoA ligase 4 [K01897; EC 6.2.1.3]
  NUDT13 (116459275): NAD(P)H pyrophosphatase NUDT13, mitochondrial isoform X1 [K03426; EC 3.6.1.22]
  NUDT12 (116470960): NAD-capped RNA hydrolase NUDT12 isoform X1 [K03426; EC 3.6.1.22]
  CAT (116476366): catalase [K03781; EC 1.11.1.6]
  SOD2 (116473534): superoxide dismutase [Mn], mitochondrial [K04564; EC 1.15.1.1]
  SOD1 (116482392): superoxide dismutase [Cu-Zn] [K04565; EC 1.15.1.1]
  ABCD1 (116812184): ATP-binding cassette sub-family D member 1 isoform X1 [K05675; EC 7.6.2.4]
  ABCD2 (116481064): ATP-binding cassette sub-family D member 2 isoform X1 [K05676; EC 7.6.2.4]
  ABCD3 (116469745): ATP-binding cassette sub-family D member 3 isoform X1 [K05677; EC 7.6.2.4]
  ABCD4 (116484767): lysosomal cobalamin transporter ABCD4 isoform X1 [K05678; EC 7.6.2.8]
  CROT (116810866): peroxisomal carnitine O-octanoyltransferase [K05940; EC 2.3.1.137]
  PEX2 (116813336): peroxisome biogenesis factor 2 [K06664; EC 2.3.2.27, 2.3.2.36]
  ACAA1 (116473666): 3-ketoacyl-CoA thiolase, peroxisomal isoform X1 [K07513; EC 2.3.1.16]
  EHHADH (116479922): peroxisomal bifunctional enzyme isoform X1 [K07514; EC 4.2.1.17, 1.1.1.35, 5.3.3.8]
  PECR (116810330): peroxisomal trans-2-enoyl-CoA reductase [K07753; EC 1.3.1.38]
  EPHX2 (116461991): bifunctional epoxide hydrolase 2 isoform X1 [K08726; EC 3.3.2.10, 3.1.3.76]
  SLC27A2 (116481852): long-chain fatty acid transport protein 2 [K08746; EC 6.2.1.-, 6.2.1.3]
  SCP2 (116457731): sterol carrier protein 2 isoform X2 [K08764; EC 2.3.1.176]
  ACOX2 (116469171): peroxisomal acyl-coenzyme A oxidase 2 [K10214; EC 1.17.99.3]
  PRDX5 (116468956): peroxiredoxin-5, mitochondrial isoform X1 [K11187; EC 1.11.1.24]
  HAO1 (116461025): 2-Hydroxyacid oxidase 1 [K11517; EC 1.1.3.15]
  HAO2 (116469531): 2-Hydroxyacid oxidase 2 isoform X1 [K11517; EC 1.1.3.15]
  116460908: acyl-coenzyme A thioesterase 8 isoform X2 [K11992; EC 3.1.2.27]
  HACL1 (116462043): 2-hydroxyacyl-CoA lyase 1 isoform X1 [K12261; EC 4.1.2.63]
  HSD17B4 (116470899): peroxisomal multifunctional enzyme type 2 isoform X2 [K12405; EC 1.1.1.-, 4.2.1.107, 4.2.1.119]
  ECH1 (116480731): delta(3,5)-Delta(2,4)-dienoyl-CoA isomerase, mitochondrial [K12663; EC 5.3.3.21]
  DECR2 (116462327): LOW QUALITY PROTEIN: peroxisomal 2,4-dienoyl-CoA reductase [(3E)-enoyl-CoA-producing] [K13237; EC 1.3.1.124]
  ECI2 (116460378): enoyl-CoA delta isomerase 2 isoform X1 [K13239; EC 5.3.3.8]
  NOS2 (116474634): nitric oxide synthase, inducible [K13241; EC 1.14.13.39]
  PMVK (116469351): phosphomevalonate kinase isoform X1 [K13273; EC 2.7.4.2]
  PRDX1 (116473090): peroxiredoxin-1 [K13279; EC 1.11.1.24]
  GSTK1 (116814464): glutathione S-transferase kappa 1 isoform X1 [K13299; EC 2.5.1.18]
  PEX16 (116476312): peroxin-16 [K13335]
  PEX3 (116473093): peroxisomal biogenesis factor 3 [K13336]
  PEX19 (116469210): peroxin-19 [K13337]
  PEX1 (116814112): peroxisomal ATPase PEX1 isoform X1 [K13338; EC 3.6.4.-]
  PEX6 (116460458): peroxisome biogenesis factor 6 isoform X1 [K13339; EC 3.6.4.-]
  PEX26 (116459290): peroxin-26 [K13340]
  PEX7 (116472849): peroxin-7 [K13341]
  PEX5 (116472626): peroxisomal biogenesis factor 5 isoform X1 [K13342]
  PEX5L (116481269): PEX5-related protein isoform X1 [K13342]
  PEX14 (116812909): peroxisomal membrane protein PEX14 [K13343]
  PEX13 (116484001): peroxin-13 [K13344]
  PEX12 (116474510): peroxisome assembly protein 12 [K13345]
  PEX10 (116812807): peroxisome biogenesis factor 10 isoform X1 [K13346; EC 2.3.2.27]
  PXMP2 (116477660): peroxisomal membrane protein 2 [K13347]
  MPV17L2 (116478695): protein Mpv17 [K13348]
  MPV17 (116480478): protein Mpv17 [K13348]
  MPV17L (116462602): Mpv17-like protein [K13349]
  PXMP4 (116461336): peroxisomal membrane protein 4 [K13350]
  PEX11A (116482305): peroxisomal membrane protein 11A isoform X1 [K13351]
  PEX11B (116468023): peroxisomal membrane protein 11B isoform X1 [K13352]
  PEX11G (116478348): peroxisomal membrane protein 11C isoform X1 [K13353]
  SLC25A17 (116458980): peroxisomal membrane protein PMP34 [K13354]
  NUDT19 (116478842): acyl-coenzyme A diphosphatase NUDT19 [K13355; EC 3.6.1.77]
  FAR2 (116472813): fatty acyl-CoA reductase 2 isoform X1 [K13356; EC 1.2.1.84]
  FAR1 (116476494): fatty acyl-CoA reductase 1 isoform X1 [K13356; EC 1.2.1.84]
  NUDT7 (116470793): peroxisomal coenzyme A diphosphatase NUDT7 isoform X1 [K17879; EC 3.6.1.77]
